Organism: Rattus norvegicus (translated from human by orthology)
Evidence: text mining, prediction, high-throughput screens or automatic expansion of pathway diagrams; not curated as such by hand

Text-mined or predicted regulation:
Transcription factors without a cited paper, each regulates transcription of [this gene product]: A0A8I5ZMQ8, Egr1, Ets1, Foxp1, Mitf, Tfap2c [PAZAR, DoRothEA confidence D]; A6JL60 [ENCODE-proximal]; Esr1 [ENCODE-proximal, PAZAR, DoRothEA confidence D]; Myc [RegNetwork, TRED, DoRothEA confidence D]; Nr2c2 [HOCOMOCO, ReMap, DoRothEA confidence C]; Srebf1 [ReMap, DoRothEA confidence D]

Target: Rps21
Identifier: A0A0G2JXC3